AGORA2 Anaerostipes caccae ERR171259: Fructose and mannose metabolism
Organism: Anaerostipes caccae ERR171259
10 reactions and 37 genes.

- D-Fructose 1-phosphate <=> Dihydroxyacetone phosphate + D-Glyceraldehyde in the cytosol. D-Fructose 1-Phosphate D-Glyceraldehyde-3-Phosphate-Lyase (EC 4.1.2.13), encoded by ERR171259.contigs.RAST.CDS.2156 or ERR171259.contigs.RAST.CDS.416 or ERR171259.contigs.RAST.CDS.1185 or ERR171259.contigs.RAST.CDS.228 or ERR171259.contigs.RAST.CDS.1361 or ERR171259.contigs.RAST.CDS.1388 or ERR171259.contigs.RAST.CDS.1272 or ERR171259.contigs.RAST.CDS.1049 or ERR171259.contigs.RAST.CDS.2395 or ERR171259.contigs.RAST.CDS.527 or ERR171259.contigs.RAST.CDS.2560 or ERR171259.contigs.RAST.CDS.1565 or ERR171259.contigs.RAST.CDS.2394 or ERR171259.contigs.RAST.CDS.916 or ERR171259.contigs.RAST.CDS.2552.
- ATP + D-Mannose => ADP + H+ + D-Mannose 6-phosphate in the cytosol. Hexokinase (D-Mannose:ATP) (EC 2.7.1.1, 2.7.1.7), no gene assigned.
- D-Mannose 6-phosphate <=> D-Fructose 6-phosphate in the cytosol. Mannose-6-Phosphate Isomerase (EC 5.3.1.8), encoded by ERR171259.contigs.RAST.CDS.2834.
- D-Mannitol 1-phosphate + NAD+ <=> D-Fructose 6-phosphate + H+ + NADH in the cytosol. mannitol-1-phosphate 5-dehydrogenase (EC 1.1.1.17), encoded by ERR171259.contigs.RAST.CDS.1905 or ERR171259.contigs.RAST.CDS.196 or ERR171259.contigs.RAST.CDS.2508 or ERR171259.contigs.RAST.CDS.199 or ERR171259.contigs.RAST.CDS.1394 or ERR171259.contigs.RAST.CDS.57.
- NAD+ + D-Sorbitol 6-phosphate <=> D-Fructose 6-phosphate + H+ + NADH in the cytosol. sorbitol-6-phosphate dehydrogenase (EC 1.1.1.140), encoded by ERR171259.contigs.RAST.CDS.3065 or ERR171259.contigs.RAST.CDS.241 or ERR171259.contigs.RAST.CDS.51 or ERR171259.contigs.RAST.CDS.917 or ERR171259.contigs.RAST.CDS.8 or ERR171259.contigs.RAST.CDS.408.
- H2O + mannotriose (beta-1,4) <=> D-Galactose + Melibiose in the cytosol. Alpha-galactosidase (EC 3.2.1.22), encoded by ERR171259.contigs.RAST.CDS.1624.
- NAD+ + D-glucitol => D-Fructose + H+ + NADH in the cytosol. D-Sorbitol Dehydrogenase (D-Fructose Producing) (EC 1.1.1.14, 1.1.1.15), encoded by ERR171259.contigs.RAST.CDS.939 or ERR171259.contigs.RAST.CDS.1570.
- ATP + D-Fructose => ADP + D-Fructose 6-phosphate + H+ in the cytosol. Hexokinase (D-Fructose:ATP) (EC 2.7.1.1, 2.7.1.4), encoded by ERR171259.contigs.RAST.CDS.1882 or ERR171259.contigs.RAST.CDS.2626.
- NADP+ + D-glucitol <=> H+ + NADPH + L-Sorbose in the cytosol. D-Sorbitol oxidoreductase, no gene assigned.
- NADPH + L-Sorbose 1-phosphate <=> NADP+ + D-Sorbitol 6-phosphate in the cytosol. L-sorbose 1-phosphate reductase (EC 1.1.1.-), encoded by ERR171259.contigs.RAST.CDS.3067 or ERR171259.contigs.RAST.CDS.205 or ERR171259.contigs.RAST.CDS.779 or ERR171259.contigs.RAST.CDS.214.